Organism: Lonicera japonica
Source: MapMan bin assignment (PLAZA 5.0)

Genes assigned to this bin (2):
- Lj6A731T90
- Lj3C859G10

MapMan bin: Protein translocation > nucleus > nucleocytoplasmic transport > cargo receptor activities > import karyopherin (SAD2/EMA1)
Identifier: 23.5.1.2.8
Parent bin: Protein translocation > nucleus > nucleocytoplasmic transport > cargo receptor activities
